Organism: Parazoarcus communis. Proteins placed by automatic annotation (unreviewed entries).

Sub-pathway: (S)-tetrahydrodipicolinate from L-aspartate
Step 2 of 4: aspartate-semialdehyde dehydrogenase (EC 1.2.1.11). Genes: asd (CEW83_00415, A0A2U8GK72)
  L-aspartate 4-semialdehyde + phosphate + NADP(+) = 4-phospho-L-aspartate + NADPH + H(+) [RHEA:24284]
Step 3 of 4: 4-hydroxy-tetrahydrodipicolinate synthase (EC 4.3.3.7). Genes: dapA (CEW83_00845, A0A2U8GLW7)
  L-aspartate 4-semialdehyde + pyruvate = (2S,4S)-4-hydroxy-2,3,4,5-tetrahydrodipicolinate + H2O + H(+) [RHEA:34171]
Step 4 of 4: 4-hydroxy-tetrahydrodipicolinate reductase (EC 1.17.1.8). Genes: dapB (CEW83_20875, A0A2U8GWQ6)
  (S)-2,3,4,5-tetrahydrodipicolinate + NADP(+) + H2O = (2S,4S)-4-hydroxy-2,3,4,5-tetrahydrodipicolinate + NADPH + H(+) [RHEA:35331]
  (S)-2,3,4,5-tetrahydrodipicolinate + NAD(+) + H2O = (2S,4S)-4-hydroxy-2,3,4,5-tetrahydrodipicolinate + NADH + H(+) [RHEA:35323]

Sub-pathway: LL-2,6-diaminopimelate from (S)-tetrahydrodipicolinate (succinylase route)
Step 1 of 3: 2,3,4,5-tetrahydropyridine-2,6-dicarboxylate N-succinyltransferase (EC 2.3.1.117). Genes: dapD (CEW83_04840, A0A2U8GM05)
  (S)-2,3,4,5-tetrahydrodipicolinate + succinyl-CoA + H2O = (S)-2-succinylamino-6-oxoheptanedioate + CoA [RHEA:17325]
Step 3 of 3: succinyl-diaminopimelate desuccinylase (EC 3.5.1.18). Genes: dapE (CEW83_04850, A0A2U8GV08)
  N-succinyl-(2S,6S)-2,6-diaminopimelate + H2O = (2S,6S)-2,6-diaminopimelate + succinate [RHEA:22608]

Sub-pathway: DL-2,6-diaminopimelate from LL-2,6-diaminopimelate
Step 1 of 1: diaminopimelate epimerase (EC 5.1.1.7). Genes: dapF (CEW83_19755, A0A2U8GUS5)
  (2S,6S)-2,6-diaminopimelate = meso-2,6-diaminopimelate [RHEA:15393]

Sub-pathway: L-lysine from DL-2,6-diaminopimelate
Step 1 of 1: diaminopimelate decarboxylase (EC 4.1.1.20). Genes: lysA (CEW83_12520, A0A2U8GQG1)
  meso-2,6-diaminopimelate + H(+) = L-lysine + CO2 [RHEA:15101]

Pathway: L-lysine biosynthesis via DAP pathway (amino-acid biosynthesis) in Parazoarcus communis.
